Organism: Spirodela polyrhiza
Source: MapMan bin assignment (MapMan store resource 545)

Genes assigned to this bin (1):
- spipo10g0027000

MapMan bin: Cell division > DNA replication > preinitiation > DNA topoisomerase (TOP1)
Identifier: 13.1.1.5
Parent bin: Cell division > DNA replication > preinitiation
